# Glycolysis / Gluconeogenesis - Arcanobacterium buesumense
KEGG pathway arca00010
Organism: Arcanobacterium buesumense (Prokaryotes > Bacteria > Actinomycetota > Arcanobacterium)
Derived from the reference map by orthology, which does not show that the pathway is active here.
Class: Metabolism > Carbohydrate metabolism

## Glycolysis (Embden-Meyerhof pathway), glucose => pyruvate (module M00001, complete in this genome)
(1) alpha-D-Glucose => alpha-D-Glucose 6-phosphate. ATP + alpha-D-Glucose <=> ADP + alpha-D-Glucose 6-phosphate (R01786, EC 2.7.1.2). Catalysed by glucokinase: HC352_00305, HC352_01600. Alternatively: Polyphosphate + alpha-D-Glucose <=> Polyphosphate + alpha-D-Glucose 6-phosphate (R02189, EC 2.7.1.63). Catalysed by polyphosphate glucokinase: HC352_03475, HC352_06955.
(2) alpha-D-Glucose 6-phosphate <=> D-Fructose 6-phosphate (R13199, EC 5.3.1.9). Catalysed by glucose-6-phosphate isomerase: pgi (HC352_06640).
(3) D-Fructose 6-phosphate => D-Fructose 1,6-bisphosphate. ATP + D-Fructose 6-phosphate <=> ADP + D-Fructose 1,6-bisphosphate (R00756, EC 2.7.1.11). Catalysed by 6-phosphofructokinase 1: HC352_06650.
(4) D-Fructose 1,6-bisphosphate <=> Glycerone phosphate + D-Glyceraldehyde 3-phosphate (R01068, EC 4.1.2.13). Catalysed by fructose-bisphosphate aldolase, class II: fbaA (HC352_00945).
(5) Glycerone phosphate <=> D-Glyceraldehyde 3-phosphate. D-Glyceraldehyde 3-phosphate <=> Glycerone phosphate (R01015, EC 5.3.1.1). Catalysed by triosephosphate isomerase (TIM): HC352_04210.
(6) D-Glyceraldehyde 3-phosphate <=> 3-Phospho-D-glyceroyl phosphate. D-Glyceraldehyde 3-phosphate + Orthophosphate + NAD+ <=> 3-Phospho-D-glyceroyl phosphate + NADH + H+ (R01061, EC 1.2.1.12). Catalysed by glyceraldehyde 3-phosphate dehydrogenase (phosphorylating): gap (HC352_04220).
(7) 3-Phospho-D-glyceroyl phosphate <=> 3-Phospho-D-glycerate. ATP + 3-Phospho-D-glycerate <=> ADP + 3-Phospho-D-glyceroyl phosphate (R01512, EC 2.7.2.3). Catalysed by phosphoglycerate kinase: HC352_04215.
(8) 3-Phospho-D-glycerate <=> 2-Phospho-D-glycerate. 2-Phospho-D-glycerate <=> 3-Phospho-D-glycerate (R01518, EC 5.4.2.11). Catalysed by 2,3-bisphosphoglycerate-dependent phosphoglycerate mutase: HC352_08195.
(9) 2-Phospho-D-glycerate <=> Phosphoenolpyruvate. 2-Phospho-D-glycerate <=> Phosphoenolpyruvate + H2O (R00658, EC 4.2.1.11). Catalysed by enolase 1/2/3: eno (HC352_07730).
(10) Phosphoenolpyruvate => Pyruvate. ATP + Pyruvate <=> ADP + Phosphoenolpyruvate (R00200, EC 2.7.1.40). Catalysed by pyruvate kinase: pyk (HC352_04340).

## Pyruvate oxidation, pyruvate => acetyl-CoA (module M00307, complete in this genome)
(1) Pyruvate + Thiamin diphosphate => 2-(alpha-Hydroxyethyl)thiamine diphosphate. Pyruvate + Thiamin diphosphate <=> 2-(alpha-Hydroxyethyl)thiamine diphosphate + CO2 (R00014, EC 1.2.4.1). Catalysed by pyruvate dehydrogenase E1 component: aceE (HC352_03425).
(2) 2-(alpha-Hydroxyethyl)thiamine diphosphate + Enzyme N6-(lipoyl)lysine <=> [Dihydrolipoyllysine-residue acetyltransferase] S-acetyldihydrolipoyllysine + Thiamin diphosphate (R03270, EC 1.2.4.1). Catalysed by pyruvate dehydrogenase E1 component: aceE.
(3) [Dihydrolipoyllysine-residue acetyltransferase] S-acetyldihydrolipoyllysine <=> Acetyl-CoA + Enzyme N6-(dihydrolipoyl)lysine. Acetyl-CoA + Enzyme N6-(dihydrolipoyl)lysine <=> CoA + [Dihydrolipoyllysine-residue acetyltransferase] S-acetyldihydrolipoyllysine (R02569, EC 2.3.1.12). Catalysed by pyruvate dehydrogenase E2 component (dihydrolipoyllysine-residue acetyltransferase): sucB (HC352_03520).
  Alternative to steps 1-3: Pyruvate => Acetyl-CoA. Pyruvate + CoA + NAD+ <=> Acetyl-CoA + CO2 + NADH + H+ (R00209, EC 1.2.1.104). Catalysed by pyruvate dehydrogenase E1 component: aceE; dihydrolipoyl dehydrogenase: lpdA (HC352_03525); pyruvate dehydrogenase E2 component (dihydrolipoyllysine-residue acetyltransferase): sucB.
(4) Enzyme N6-(dihydrolipoyl)lysine <=> Enzyme N6-(lipoyl)lysine. Enzyme N6-(dihydrolipoyl)lysine + NAD+ <=> Enzyme N6-(lipoyl)lysine + NADH + H+ (R07618, EC 1.8.1.4). Catalysed by dihydrolipoyl dehydrogenase: lpdA.

## Gluconeogenesis, oxaloacetate => fructose-6P (module M00003, partly present)
(1) Oxaloacetate => Phosphoenolpyruvate. GTP + Oxaloacetate <=> GDP + Phosphoenolpyruvate + CO2 (R00431, EC 4.1.1.32). Catalysed by phosphoenolpyruvate carboxykinase (GTP): HC352_00995, HC352_02635. Alternatively: ITP + Oxaloacetate <=> IDP + Phosphoenolpyruvate + CO2 (R00726, EC 4.1.1.32). Catalysed by phosphoenolpyruvate carboxykinase (GTP): HC352_00995, HC352_02635.
(2) Phosphoenolpyruvate <=> 2-Phospho-D-glycerate. Reaction R00658 (eno), as in step 9 of module M00001.
(3) 2-Phospho-D-glycerate <=> 3-Phospho-D-glycerate. Reaction R01518 (HC352_08195), as in step 8 of module M00001.
(4) 3-Phospho-D-glycerate <=> 3-Phospho-D-glyceroyl phosphate. Reaction R01512 (HC352_04215), as in step 7 of module M00001.
(5) 3-Phospho-D-glyceroyl phosphate <=> D-Glyceraldehyde 3-phosphate. Reaction R01061 (gap), as in step 6 of module M00001.
(6) D-Glyceraldehyde 3-phosphate <=> Glycerone phosphate. Reaction R01015 (HC352_04210), as in step 5 of module M00001.
(7) Glycerone phosphate + D-Glyceraldehyde 3-phosphate <=> D-Fructose 1,6-bisphosphate. Reaction R01068 (fbaA), as in step 4 of module M00001.
(8) D-Fructose 1,6-bisphosphate => D-Fructose 6-phosphate. Reaction R00762. No gene is listed for this step.

## Further reactions
  alpha-D-Glucose <=> beta-D-Glucose (R01602, EC 5.1.3.3). Catalysed by aldose 1-epimerase: HC352_04870.
  beta-D-Glucose => beta-D-Glucose 6-phosphate. ATP + beta-D-Glucose <=> ADP + beta-D-Glucose 6-phosphate (R01600, EC 2.7.1.2). Catalysed by glucokinase: HC352_00305, HC352_01600.
  beta-D-Glucose => beta-D-Glucose 6-phosphate. Polyphosphate + beta-D-Glucose <=> Polyphosphate + beta-D-Glucose 6-phosphate (R02187, EC 2.7.1.63). Catalysed by polyphosphate glucokinase: HC352_03475, HC352_06955.
  alpha-D-Glucose 6-phosphate <=> beta-D-Glucose 6-phosphate (R02739, EC 5.3.1.9). Catalysed by glucose-6-phosphate isomerase: pgi.
  alpha-D-Glucose 6-phosphate <=> beta-D-Fructose 6-phosphate (R02740, EC 5.3.1.9). Catalysed by glucose-6-phosphate isomerase: pgi.
  D-Fructose 6-phosphate <=> D-Fructose 1,6-bisphosphate. Diphosphate + D-Fructose 6-phosphate <=> Orthophosphate + D-Fructose 1,6-bisphosphate (R00764, EC 2.7.1.90). Catalysed by diphosphate-dependent phosphofructokinase: HC352_03580.
  Pyruvate <=> Phosphoenolpyruvate. ATP + Pyruvate + Orthophosphate <=> AMP + Phosphoenolpyruvate + Diphosphate (R00206, EC 2.7.9.1). Catalysed by pyruvate, orthophosphate dikinase: HC352_01175.
  (S)-Lactate <=> Pyruvate. (S)-Lactate + NAD+ <=> Pyruvate + NADH + H+ (R00703, EC 1.1.1.27). Catalysed by L-lactate dehydrogenase: HC352_07490.
  D-Glucose 1-phosphate <=> alpha-D-Glucose 6-phosphate (R00959, EC 5.4.2.2). Catalysed by phosphoglucomutase: HC352_00650.
  D-Glucose => alpha-D-Glucose 6-phosphate. Protein N(pi)-phospho-L-histidine + D-Glucose <=> Protein histidine + alpha-D-Glucose 6-phosphate (R02738, EC 2.7.1.199). Catalysed by sugar PTS system EIIA component: HC352_07810.
  Salicin => Salicin 6-phosphate. Protein N(pi)-phospho-L-histidine + Salicin <=> Protein histidine + Salicin 6-phosphate (R04394, EC 2.7.1.-). Catalysed by sugar PTS system EIIA component: HC352_07810.
  Arbutin => Arbutin 6-phosphate. Protein N(pi)-phospho-L-histidine + Arbutin <=> Protein histidine + Arbutin 6-phosphate (R05132, EC 2.7.1.-). Catalysed by sugar PTS system EIIA component: HC352_07810.

## Modules complete in this genome
  Glycolysis, core module involving three-carbon compounds (M00002)
  Glycolysis (Embden-Meyerhof pathway), glucose => pyruvate (M00001)
  Pyruvate oxidation, pyruvate => acetyl-CoA (M00307)
